Organism: Spirodela polyrhiza
Source: MapMan bin assignment (MapMan store resource 545)

Genes assigned to this bin (1):
- spipo9g0044700

MapMan bin: DNA damage response > base excision repair (BER) > methyladenine-DNA glycosylase (MAG)
Identifier: 14.5.3
Parent bin: DNA damage response > base excision repair (BER)
